Capsule polysaccharide biosynthesis in Mycolicibacterium grossiae

Class: Capsule biogenesis. Proteins placed by automatic annotation (unreviewed entries).

Member: glucose-1-phosphate adenylyltransferase (EC 2.7.7.27). Genes: glgC (BEL07_19625, A0A1E8Q0U5)
  alpha-D-glucose 1-phosphate + ATP + H(+) = ADP-alpha-D-glucose + diphosphate [RHEA:12120]
